# Protein biosynthesis > organelle machinery > plastidial ribosome > large ribosomal subunit proteome > component psRPL19

Organism: Lotus japonicus
Source: MapMan bin assignment (PLAZA 5.0)

Genes assigned to this bin (1):
- Lj2g0010049

Identifier: 17.7.2.1.17
Parent bin: Protein biosynthesis > organelle machinery > plastidial ribosome > large ribosomal subunit proteome
